One subsystem of EMBL GEMs Methylibium petroleiphilum PM1, a genome-scale metabolic model of Methylibium petroleiphilum PM1: 13 reactions and 17 genes.
The model file names no subsystems; reactions are grouped by the subsystem or pathway that their identifiers have in BiGG, VMH, KEGG or MetaCyc, so a group may be only a fragment of its pathway.

reaction | equation | compartment | EC | gene rule | PMID
Aspartate-semialdehyde dehydrogenase | L-Aspartate 4-semialdehyde + Nicotinamide adenine dinucleotide phosphate + Phosphate <-> 4-Phospho-L-aspartate + H+ + Nicotinamide adenine dinucleotide phosphate - reduced | cytosol | 1.2.1.11 | WP_011829754.1 | -
Aspartate kinase | L-Aspartate + ATP <-> 4-Phospho-L-aspartate + ADP | cytosol | 2.7.2.4 | WP_036231489.1 | -
L-allo-threonine dehydrogenase | L-Allo-threonine + Nicotinamide adenine dinucleotide phosphate <-> L-2-Amino-3-oxobutanoate + H+ + Nicotinamide adenine dinucleotide phosphate - reduced | cytosol | 1.1.1.381 | WP_011830250.1 or WP_011831379.1 | -
Dihydrodipicolinate synthase | L-Aspartate 4-semialdehyde + Pyruvate -> 2,3-Dihydrodipicolinate + H+ + 2 H2O | cytosol | - | WP_011830148.1 | -
Dihydrodipicolinate reductase (NADPH) | 2,3-Dihydrodipicolinate + H+ + Nicotinamide adenine dinucleotide phosphate - reduced -> Nicotinamide adenine dinucleotide phosphate + 2,3,4,5-Tetrahydrodipicolinate | cytosol | 1.3.1.26 | WP_011827822.1 | -
Tetrahydrodipicolinate succinylase | H2O + Succinyl-CoA + 2,3,4,5-Tetrahydrodipicolinate -> Coenzyme A + N-Succinyl-2-L-amino-6-oxoheptanedioate | cytosol | 2.3.1.117 | WP_011828202.1 or WP_011829402.1 | -
Succinyldiaminopimelate transaminase | 2-Oxoglutarate + N-Succinyl-LL-2,6-diaminoheptanedioate <-> L-Glutamate + N-Succinyl-2-L-amino-6-oxoheptanedioate | cytosol | 2.6.1.17 | WP_011829403.1 or WP_083767973.1 | -
Homoserine kinase | ATP + L-Homoserine -> ADP + H+ + O-Phospho-L-homoserine | cytosol | 2.7.1.39 | WP_011828744.1 | -
Threonine synthase | H2O + O-Phospho-L-homoserine -> Phosphate + L-Threonine | cytosol | 4.2.3.1 | WP_011829141.1 | -
Succinyl-diaminopimelate desuccinylase | H2O + N-Succinyl-LL-2,6-diaminoheptanedioate -> LL-2,6-Diaminoheptanedioate + Succinate | cytosol | 3.5.1.18 | WP_011828375.1 or WP_041930053.1 | -
Diaminopimelate epimerase | LL-2,6-Diaminoheptanedioate <-> Meso-2,6-Diaminoheptanedioate | cytosol | 5.1.1.7 | WP_011830821.1 | -
Diaminopimelate decarboxylase | Meso-2,6-Diaminoheptanedioate + H+ -> CO2 + L-Lysine | cytosol | 4.1.1.20 | WP_011830692.1 | -
Lysine decarboxylase | H+ + L-Lysine -> 1,5-Diaminopentane + CO2 | cytosol | 4.1.1.18 | WP_011829520.1 | -

Genes: WP_011829754.1, WP_036231489.1, WP_011830250.1, WP_011831379.1, WP_011830692.1, WP_011830821.1, WP_011827822.1, WP_011830148.1, WP_011828744.1, WP_011829520.1, WP_011828375.1, WP_041930053.1, WP_011829403.1, WP_083767973.1, WP_011828202.1, WP_011829402.1, WP_011829141.1

Subsystem: Threonine and Lysine Metabolism